Nucleotide excision repair - Brevibacillus humidisoli
KEGG pathway bhui03420
Organism: Brevibacillus humidisoli (Prokaryotes > Bacteria > Bacilli > Brevibacillus)
Projected from a reference pathway through KEGG orthologs, so not all of it need apply to this organism.
Class: Genetic Information Processing > Replication and repair

[Genes]
* mfd (LOK74_21370): transcription-repair coupling factor [K03723; EC 5.6.2.4]
* uvrA (LOK74_18450): excinuclease ABC subunit UvrA [K03701]
* uvrB (LOK74_18455): excinuclease ABC subunit UvrB [K03702]
* uvrC (LOK74_13675): excinuclease ABC subunit UvrC [K03703]
* pcrA (LOK74_00240): DNA helicase PcrA [K03657; EC 5.6.2.4]
* LOK74_04070: ATP-dependent helicase [K03657; EC 5.6.2.4]
* LOK74_07130: AAA family ATPase [K03657; EC 5.6.2.4]
* LOK74_20085: UvrD-helicase domain-containing protein [K03657; EC 5.6.2.4]
* polA (LOK74_03105): DNA polymerase I [K02335; EC 2.7.7.7]
* ligA (LOK74_00245): NAD-dependent DNA ligase LigA [K01972; EC 6.5.1.2]
* LOK74_03920: DEAD/DEAH box helicase [K10843; EC 5.6.2.4]
